Organism: Selaginella moellendorffii
Source: MapMan bin assignment (PLAZA 5.0)

4-hydroxybenzoate (4):
SMO147G0188, SMO147G0232, SMO116G0129, SMO164G0115

Solanesyl diphosphate synthase activities (2):
SMO141G0186, SMO201G0139

Ubiquinone (4):
SMO351G0576, SMO115G0194, SMO164G0212, SMO115G0141

Plastoquinone (2):
SMO203G0078, SMO356G0534

Accessory protein activities (4):
SMO364G0522 SMO146G0128 SMO196G0238 SMO187G0002

MapMan bin: Coenzyme metabolism > prenylquinone biosynthesis
Identifier: 7.8
Parent bin: Coenzyme metabolism
Child terms with annotated genes: Coenzyme metabolism > prenylquinone biosynthesis > 4-hydroxybenzoate biosynthesis (4); Coenzyme metabolism > prenylquinone biosynthesis > solanesyl diphosphate synthase activities (2); Coenzyme metabolism > prenylquinone biosynthesis > ubiquinone biosynthesis (4); Coenzyme metabolism > prenylquinone biosynthesis > plastoquinone biosynthesis (2); Coenzyme metabolism > prenylquinone biosynthesis > accessory protein activities (4)
